A KEGG organism pathway
Organism: Cyclobacterium marinum (Prokaryotes > Bacteria > Bacteroidota > Cyclobacterium)
Genes are placed on KEGG's reference pathway by orthology. The organism may not use every step.

Genes
Cycma_3107: Chorismate binding domain-containing protein [K01657; EC 4.1.3.27]
Cycma_1849: glutamine amidotransferase of anthranilate synthase [K01658; EC 4.1.3.27]
Cycma_3108: glutamine amidotransferase of anthranilate synthase [K01658; EC 4.1.3.27]
Cycma_1718: ABC transporter related protein [K02052]
Cycma_4032: PKD domain containing protein [K20276]
Cycma_4034: PKD domain containing protein [K20276]
Cycma_3564: AMP-dependent synthetase and ligase [K01897; EC 6.2.1.3]
Cycma_2393: cyclic nucleotide-binding protein [K10914]
Cycma_1477: riboflavin biosynthesis protein RibD [K11752; EC 3.5.4.26, 1.1.1.193]
Cycma_1472: RND efflux system, outer membrane lipoprotein, NodT family [K18139]
Cycma_3165: RND efflux system, outer membrane lipoprotein, NodT family [K18139]
Cycma_3373: RND efflux system, outer membrane lipoprotein, NodT family [K18139]
Cycma_3946: RND efflux system, outer membrane lipoprotein, NodT family [K18139]
Cycma_5019: RND efflux system, outer membrane lipoprotein, NodT family [K18139]
Cycma_4402: Membrane protein oxaA [K03217]
Cycma_1511: protein-export membrane protein SecD [K12257]
Cycma_2576: preprotein translocase, SecE subunit [K03073]
Cycma_3044: preprotein translocase, SecG subunit [K03075]
Cycma_2609: preprotein translocase, SecY subunit [K03076]
Cycma_2075: preprotein translocase, YajC subunit [K03210]
Cycma_1793: Protein translocase subunit secA [K03070; EC 7.4.2.8]
Cycma_2673: signal recognition particle-docking protein FtsY [K03110]
Cycma_1951: protein export chaperone SecB [K03071]
Cycma_0430: signal recognition particle protein [K03106; EC 3.6.5.4]
Cycma_4417: phospholipase C, phosphocholine-specific [K01114; EC 3.1.4.3]

The pathway described above: Quorum sensing - Cyclobacterium marinum
KEGG pathway cmr02024
Class: Cellular Processes > Cellular community - prokaryotes
